# Biosynthesis of various siderophores - Halomonas alkalicola
KEGG pathway halw00975
Organism: Halomonas alkalicola (Prokaryotes > Bacteria > other Gammaproteobacteria > Halomonas)
Projected from a reference pathway through KEGG orthologs, so not all of it need apply to this organism.
Only part of this genome's gene assignments is listed here.
Class: Metabolism > Biosynthesis of other secondary metabolites

## Reactions
Links L-Aspartate 4-semialdehyde and L-2,4-Diaminobutanoate. L-Glutamate + L-Aspartate 4-semialdehyde <=> 2-Oxoglutarate + L-2,4-Diaminobutanoate (R06977, EC 2.6.1.76). Catalysed by diaminobutyrate-2-oxoglutarate transaminase: ectB (B6N23_00750).
